One subsystem of EMBL GEMs Lawsonia intracellularis PHE MN1 00, a genome-scale metabolic model of Lawsonia intracellularis PHE MN1 00: 3 reactions.
The model file names no subsystems; reactions are grouped by the subsystem or pathway that their identifiers have in BiGG, VMH, KEGG or MetaCyc, so a group may be only a fragment of its pathway.

1. Sulfite reductase (menaquinol) periplasmic
   3 Menaquinol 8 [cytosol] + 2 H+ [periplasm] + Sulfite [periplasm] => 3 Menaquinone 8 [cytosol] + 3 H2O [periplasm] + Hydrogen sulfide [periplasm]

2. Thiosulfate Reductase, EC 2.8.1.3
   2 Reduced glutathione + Thiosulfate <=> Oxidized glutathione + Hydrogen sulfide + Sulfite  (cytosol)

3. Sulfite reductase (ferredoxin dependent)
   8 H+ + Sulfite + 3 Ferredoxin (reduced form 4:2) => 3 H2O + Hydrogen sulfide + 3 Ferredoxin (oxidized form 4:2)  (cytosol)

Subsystem: Sulfur metabolism